Tetrahydrofolate biosynthesis in Parablautia intestinalis

Class: Cofactor biosynthesis. Proteins placed by automatic annotation (unreviewed entries).

Sub-pathway: 5,6,7,8-tetrahydrofolate from 7,8-dihydrofolate
Step 1 of 1: dihydrofolate reductase (EC 1.5.1.3). Genes: D7V94_10415 (A0A3A9AIU4)
  (6S)-5,6,7,8-tetrahydrofolate + NADP(+) = 7,8-dihydrofolate + NADPH + H(+) [RHEA:15009]
